Pathway: Glycolysis / Gluconeogenesis - Bordetella flabilis
KEGG pathway bfz00010
Organism: Bordetella flabilis (Prokaryotes > Bacteria > Betaproteobacteria > Bordetella)
Genes are placed on KEGG's reference pathway by orthology. The organism may not use every step.
Class: Metabolism > Carbohydrate metabolism

Gluconeogenesis, oxaloacetate => fructose-6P (module M00003, complete in this genome)
1. Oxaloacetate => Phosphoenolpyruvate. GTP + Oxaloacetate <=> GDP + Phosphoenolpyruvate + CO2 (R00431, EC 4.1.1.32). Catalysed by phosphoenolpyruvate carboxykinase (GTP): BAU07_15885. Alternatively: ITP + Oxaloacetate <=> IDP + Phosphoenolpyruvate + CO2 (R00726, EC 4.1.1.32). Catalysed by phosphoenolpyruvate carboxykinase (GTP): BAU07_15885.
2. Phosphoenolpyruvate <=> 2-Phospho-D-glycerate. 2-Phospho-D-glycerate <=> Phosphoenolpyruvate + H2O (R00658, EC 4.2.1.11). Catalysed by enolase 1/2/3: BAU07_17970.
3. 2-Phospho-D-glycerate <=> 3-Phospho-D-glycerate (R01518, EC 5.4.2.11). Catalysed by 2,3-bisphosphoglycerate-dependent phosphoglycerate mutase: gpmA (BAU07_24165); 2,3-bisphosphoglycerate-dependent phosphoglycerate mutase: BAU07_20080.
4. 3-Phospho-D-glycerate <=> 3-Phospho-D-glyceroyl phosphate. ATP + 3-Phospho-D-glycerate <=> ADP + 3-Phospho-D-glyceroyl phosphate (R01512, EC 2.7.2.3). Catalysed by phosphoglycerate kinase: BAU07_21510.
5. 3-Phospho-D-glyceroyl phosphate <=> D-Glyceraldehyde 3-phosphate. D-Glyceraldehyde 3-phosphate + Orthophosphate + NAD+ <=> 3-Phospho-D-glyceroyl phosphate + NADH + H+ (R01061, EC 1.2.1.12). Catalysed by glyceraldehyde 3-phosphate dehydrogenase (phosphorylating): BAU07_21515.
6. D-Glyceraldehyde 3-phosphate <=> Glycerone phosphate (R01015, EC 5.3.1.1). Catalysed by triosephosphate isomerase (TIM): BAU07_07395.
7. Glycerone phosphate + D-Glyceraldehyde 3-phosphate <=> D-Fructose 1,6-bisphosphate. D-Fructose 1,6-bisphosphate <=> Glycerone phosphate + D-Glyceraldehyde 3-phosphate (R01068, EC 4.1.2.13). Catalysed by fructose-bisphosphate aldolase, class I: BAU07_19950; fructose-bisphosphate aldolase, class II: BAU07_21325.
8. D-Fructose 1,6-bisphosphate => D-Fructose 6-phosphate. D-Fructose 1,6-bisphosphate + H2O <=> D-Fructose 6-phosphate + Orthophosphate (R00762, EC 3.1.3.11). Catalysed by fructose-1,6-bisphosphatase I: BAU07_09440.

Pyruvate oxidation, pyruvate => acetyl-CoA (module M00307, complete in this genome)
1. Pyruvate + Thiamin diphosphate => 2-(alpha-Hydroxyethyl)thiamine diphosphate. Pyruvate + Thiamin diphosphate <=> 2-(alpha-Hydroxyethyl)thiamine diphosphate + CO2 (R00014, EC 1.2.4.1). Catalysed by pyruvate dehydrogenase E1 component: BAU07_11455, BAU07_15495.
2. 2-(alpha-Hydroxyethyl)thiamine diphosphate + Enzyme N6-(lipoyl)lysine <=> [Dihydrolipoyllysine-residue acetyltransferase] S-acetyldihydrolipoyllysine + Thiamin diphosphate (R03270, EC 1.2.4.1). Catalysed by pyruvate dehydrogenase E1 component: BAU07_11455, BAU07_15495.
3. [Dihydrolipoyllysine-residue acetyltransferase] S-acetyldihydrolipoyllysine <=> Acetyl-CoA + Enzyme N6-(dihydrolipoyl)lysine. Acetyl-CoA + Enzyme N6-(dihydrolipoyl)lysine <=> CoA + [Dihydrolipoyllysine-residue acetyltransferase] S-acetyldihydrolipoyllysine (R02569, EC 2.3.1.12). Catalysed by pyruvate dehydrogenase E2 component (dihydrolipoyllysine-residue acetyltransferase): BAU07_10880, BAU07_15490.
  Alternative to steps 1-3: Pyruvate => Acetyl-CoA. Pyruvate + CoA + NAD+ <=> Acetyl-CoA + CO2 + NADH + H+ (R00209, EC 1.2.1.104). Catalysed by pyruvate dehydrogenase E1 component: BAU07_11455, BAU07_15495; dihydrolipoyl dehydrogenase: BAU07_08005, BAU07_15485, BAU07_15530; pyruvate dehydrogenase E2 component (dihydrolipoyllysine-residue acetyltransferase): BAU07_10880, BAU07_15490.
4. Enzyme N6-(dihydrolipoyl)lysine <=> Enzyme N6-(lipoyl)lysine. Enzyme N6-(dihydrolipoyl)lysine + NAD+ <=> Enzyme N6-(lipoyl)lysine + NADH + H+ (R07618, EC 1.8.1.4). Catalysed by dihydrolipoyl dehydrogenase: BAU07_08005, BAU07_15485, BAU07_15530.

Glycolysis (Embden-Meyerhof pathway), glucose => pyruvate (module M00001, partly present)
1. alpha-D-Glucose => alpha-D-Glucose 6-phosphate. Polyphosphate + alpha-D-Glucose <=> Polyphosphate + alpha-D-Glucose 6-phosphate (R02189, EC 2.7.1.63). Catalysed by polyphosphate glucokinase: BAU07_05560.
2. alpha-D-Glucose 6-phosphate <=> D-Fructose 6-phosphate (R13199, EC 5.3.1.9). Catalysed by transaldolase / glucose-6-phosphate isomerase: BAU07_05550.
3. D-Fructose 6-phosphate => D-Fructose 1,6-bisphosphate. Reaction R00756 or R05805. No gene is listed for this step.
4. D-Fructose 1,6-bisphosphate <=> Glycerone phosphate + D-Glyceraldehyde 3-phosphate. Reaction R01068 (BAU07_19950, BAU07_21325), as in step 7 of module M00003.
5. Glycerone phosphate <=> D-Glyceraldehyde 3-phosphate. Reaction R01015 (BAU07_07395), as in step 6 of module M00003.
6. D-Glyceraldehyde 3-phosphate <=> 3-Phospho-D-glyceroyl phosphate. Reaction R01061 (BAU07_21515), as in step 5 of module M00003.
7. 3-Phospho-D-glyceroyl phosphate <=> 3-Phospho-D-glycerate. Reaction R01512 (BAU07_21510), as in step 4 of module M00003.
8. 3-Phospho-D-glycerate <=> 2-Phospho-D-glycerate. Reaction R01518 (gpmA, BAU07_20080), as in step 3 of module M00003.
9. 2-Phospho-D-glycerate <=> Phosphoenolpyruvate. Reaction R00658 (BAU07_17970), as in step 2 of module M00003.
10. Phosphoenolpyruvate => Pyruvate. ATP + Pyruvate <=> ADP + Phosphoenolpyruvate (R00200, EC 2.7.1.40). Catalysed by pyruvate kinase: BAU07_20325.

Further reactions
  alpha-D-Glucose <=> beta-D-Glucose (R01602, EC 5.1.3.3). Catalysed by aldose 1-epimerase: BAU07_20790.
  beta-D-Glucose => beta-D-Glucose 6-phosphate. Polyphosphate + beta-D-Glucose <=> Polyphosphate + beta-D-Glucose 6-phosphate (R02187, EC 2.7.1.63). Catalysed by polyphosphate glucokinase: BAU07_05560.
  alpha-D-Glucose 6-phosphate <=> beta-D-Glucose 6-phosphate (R02739, EC 5.3.1.9). Catalysed by transaldolase / glucose-6-phosphate isomerase: BAU07_05550.
  alpha-D-Glucose 6-phosphate <=> beta-D-Fructose 6-phosphate (R02740, EC 5.3.1.9). Catalysed by transaldolase / glucose-6-phosphate isomerase: BAU07_05550.
  Pyruvate <=> Phosphoenolpyruvate. ATP + Pyruvate + H2O <=> AMP + Phosphoenolpyruvate + Orthophosphate (R00199, EC 2.7.9.2). Catalysed by pyruvate, water dikinase: BAU07_15025.
  Acetate => Acetyl-CoA. ATP + Acetate + CoA <=> AMP + Diphosphate + Acetyl-CoA (R00235, EC 6.2.1.1). Catalysed by acetyl-CoA synthetase: BAU07_17935, BAU07_18090.
  Acetaldehyde <=> Acetate. Acetaldehyde + NAD+ + H2O <=> Acetate + NADH + H+ (R00710, EC 1.2.1.3). Catalysed by aldehyde dehydrogenase (NAD+): BAU07_00300.
  Ethanol <=> Acetaldehyde. Ethanol + NAD+ <=> Acetaldehyde + NADH + H+ (R00754, EC 1.1.1.1). Catalysed by S-(hydroxymethyl)glutathione dehydrogenase / alcohol dehydrogenase: BAU07_00780.
  D-Glucose 1-phosphate <=> alpha-D-Glucose 6-phosphate (R00959, EC 5.4.2.2). Catalysed by phosphomannomutase / phosphoglucomutase: BAU07_02705, BAU07_18555.

Modules complete in this genome
  Glycolysis, core module involving three-carbon compounds (M00002)
  Gluconeogenesis, oxaloacetate => fructose-6P (M00003)
  Pyruvate oxidation, pyruvate => acetyl-CoA (M00307)
